One subsystem of EMBL GEMs Austwickia chelonae NBRC 105200, a genome-scale metabolic model of Austwickia chelonae NBRC 105200: 5 reactions and 2 genes.
The model file names no subsystems; reactions are grouped by the subsystem or pathway that their identifiers have in BiGG, VMH, KEGG or MetaCyc, so a group may be only a fragment of its pathway.

reaction | equation | compartment | EC | gene rule | PMID
3-hydroxyacyl-CoA dehydratase (3-hydroxyisobutyryl-CoA) (mitochondria) | H2O + 2-Methylprop-2-enoyl-CoA => (S)-3-Hydroxyisobutyryl-CoA | cytosol | 4.2.1.17 | - | -
2 Methylprop 2 enoyl CoA  2 Methylbut 2 enoyl CoA | H2O + Trans-2-Methylbut-2-enoyl-CoA <=> (S)-3-Hydroxy-2-methylbutyryl-CoA | cytosol | 4.2.1.17 | WP_006501514.1 | -
3 hydroxyacyl CoA dehydrogenase  2 Methylacetoacetyl CoA | NAD+ + (S)-3-Hydroxy-2-methylbutyryl-CoA <=> H+ + NADH + 2-Methyl-3-acetoacetyl-CoA | cytosol | 1.1.1.35 | - | -
2-Methylacetyl-CoA thiolase | CoA + 2-Methyl-3-acetoacetyl-CoA => Acetyl-CoA + Propanoyl-CoA | cytosol | 2.3.1.9 | WP_006502965.1 | -
2-oxoisovalerate dehydrogenase (acylating; 3-methyl-2-oxopentanoate) | (S)-3-Methyl-2-oxopentanoate + CoA + NAD+ => CO2 + NADH + 2-Methylbutanoyl-CoA | cytosol | 1.2.1.25 | - | -

Subsystem: Valine, leucine and isoleucine degradation